A KEGG organism pathway
Organism: Stenotrophomonas aracearum (Prokaryotes > Bacteria > other Gammaproteobacteria > Stenotrophomonas)
The steps and any description are KEGG's general ones. This genome's genes are matched to them by orthology.
Only part of this genome's gene assignments is listed here.

## Genes
  petA (PDM28_06890): ubiquinol-cytochrome c reductase iron-sulfur subunit [K00411; EC 7.1.1.8]
  rocF (PDM28_01635): arginase [K01476; EC 3.5.3.1]

This pathway is Efferocytosis - Stenotrophomonas aracearum.
KEGG pathway sarc04148
Class: Cellular Processes > Transport and catabolism
